Organism: Corchorus olitorius

Inferred computationally, by protein orthology, from the curated rice pathway; names of forms and residue numbers follow that pathway's proteins.

Steps, following the curated links (steps without a link are placed after those that make their inputs):

Step 1. Tryptophan aminotransferase
Inputs: 2OG + L-Trp
Outputs: L-Glu + indole-3-pyruvate
Takes place in: cytosol
Catalyst: Homologues of Tryptophan aminotransferase (LOC_OS05G07720.1), L-tryptophan:2-oxoglutarate transaminase activity (EC 2.6.1.27)
Where:
  2OG = 2-oxoglutarate(2-)
  L-Trp = L-tryptophan zwitterion
  L-Glu = L-glutamate(1-)
  indole-3-pyruvate = 3-(indol-3-yl)pyruvic acid
  Homologues of Tryptophan aminotransferase (LOC_OS05G07720.1) = any of A0A1R3IC26, A0A1R3HAY8
Leads to: step 2

Step 2. Indole-3-pyruvate decarboxylase
Inputs: indole-3-pyruvate
Outputs: CO2 + indole acetaldehyde
Takes place in: cytosol
Catalyst: Indole-3-pyruvic acid decarboxylase, indolepyruvate decarboxylase activity (EC 4.1.1.74)
Where:
  indole acetaldehyde = indol-3-ylacetaldehyde
  Indole-3-pyruvic acid decarboxylase = any of Homologues of Indole-3-pyruvic acid decarboxylase (LOC_OS07G49250.1), Homologues of tartronate-semialdehyde synthase
  Homologues of Indole-3-pyruvic acid decarboxylase (LOC_OS07G49250.1) = any of A0A1R3K5V7, A0A1R3JS47, A0A1R3H4T2, A0A1R3KHT0
  Homologues of tartronate-semialdehyde synthase = any of A0A1R3K5V7, A0A1R3JS47, A0A1R3H4T2, A0A1R3KHT0
Leads to: step 9

Step 3. indole-3-pyruvate+O2+NADPH+H+->indole-3-acetate+CO2+NADP++H2O
Inputs: indole-3-pyruvate + O2 + NADPH + H+
Outputs: IAA + CO2 + NADP+ + H2O
Takes place in: cytosol
Where:
  IAA = indole-3-acetic acid

Step 4. L-tryptophan+NADPH+O2->indole-3-acetaldoxime+CO2+NADP++H2O
Inputs: L-Trp + NADPH + H+ + O2
Outputs: indole-3-acetaldoxime + CO2 + NADP+ + H2O
Takes place in: cytosol
Catalyst: Homologues of Tryptophan monooxygenase (LOC_OS04G08828.1), tryptophan N-monooxygenase activity (EC 1.14.14.156)
Where:
  indole-3-acetaldoxime = indol-3-ylacetaldehyde oxime
  Homologues of Tryptophan monooxygenase (LOC_OS04G08828.1) = any of A0A1R3L044, A0A1R3J4G8, A0A1R3K5C9, A0A1R3J5L3, A0A1R3IGB4, A0A1R3J5E0, A0A1R3J5F0, A0A1R3I6H3, A0A1R3J4F3
Leads to: step 5, step 9

Step 5. indole-3-acetaldoxime->indole-3-acetonitrile+H2O
Inputs: indole-3-acetaldoxime
Outputs: indole-3-acetonitrile + H2O
Takes place in: cytosol
Catalyst: Homologues of Indole-3-acetaldoxime dehydratase (LOC_OS01G12740.1), indoleacetaldoxime dehydratase activity (EC 4.8.1.3)
Where:
  Homologues of Indole-3-acetaldoxime dehydratase (LOC_OS01G12740.1) = any of A0A1R3IFH1, A0A1R3IFB7, A0A1R3L405
Leads to: step 6

Step 6. indole-3-acetonitrile+H2O->ammonia+indole-3-acetate
Inputs: indole-3-acetonitrile + H2O
Outputs: NH3 + IAA
Takes place in: cytosol
Catalyst: A0A1R3HDN1, nitrilase activity (EC 3.5.5.1)

Step 7. Aromatic-L-amino-acid decarboxylase
Inputs: L-Trp
Outputs: CO2 + tryptamine
Takes place in: cytosol
Catalyst: A0A1R3IW17, aromatic-L-amino-acid decarboxylase activity (EC 4.1.1.28)
Leads to: step 8, step 10
Leads on, in another pathway, to: Strictosidine synthase; tryptamine+NAD(P)H+H++O2->serotonin+NAD(P)++H2

Step 8. tryptamine+H2O+O2->ammonia+indole acetaldehyde+H2O2
Inputs: tryptamine + H2O + O2
Outputs: NH3 + indole acetaldehyde + H2O2
Takes place in: cytosol
Catalyst: Homologues of Amine oxidase, primary methylamine oxidase activity (EC 1.4.3.21)
Where:
  Homologues of Amine oxidase = any of A0A1R3FX73, A0A1R3FX83, A0A1R3FX65, A0A1R3FX62
Leads to: step 9

Step 9. Indole-3-acetaldehyde oxidase
Inputs: indole acetaldehyde + O2 + H2O
Outputs: IAA + H2O2
Takes place in: cytosol
Catalyst: Homologues of Indole-3-acetaldehyde oxidase (LOC_OS07G18120.1), indole-3-acetaldehyde oxidase activity (EC 1.2.3.7)
Where:
  Homologues of Indole-3-acetaldehyde oxidase (LOC_OS07G18120.1) = any of A0A1R3I3E1, A0A1R3I3P7, A0A1R3I3E9, A0A1R3I3F2

Step 10. tryptamine+O2+NADPH->N-hydroxyl-tryptamine+H2O+NADP+
Inputs: tryptamine + O2 + NADPH + H+
Outputs: N-hydroxyl-tryptamine + H2O + NADP+
Takes place in: cytosol
Catalyst: Homologues of YUCCA like (LOC_OS01G45760.1), oxidoreductase activity, acting on paired donors, with incorporation or reduction of molecular oxygen, NAD(P)H as one donor, and incorporation of one atom of oxygen (EC 1.14.13)
Where:
  Homologues of YUCCA like (LOC_OS01G45760.1) = any of A0A1R3KLG1, A0A1R3KKQ3

Genes (30): A0A1R3FX62, A0A1R3FX65, A0A1R3FX73, A0A1R3FX83, A0A1R3H4T2, A0A1R3HAY8, A0A1R3HDN1, A0A1R3I3E1, A0A1R3I3E9, A0A1R3I3F2, A0A1R3I3P7, A0A1R3I6H3, A0A1R3IC26, A0A1R3IFB7, A0A1R3IFH1, A0A1R3IGB4, A0A1R3IW17, A0A1R3J4F3, A0A1R3J4G8, A0A1R3J5E0, A0A1R3J5F0, A0A1R3J5L3, A0A1R3JS47, A0A1R3K5C9, A0A1R3K5V7, A0A1R3KHT0, A0A1R3KKQ3, A0A1R3KLG1, A0A1R3L044, A0A1R3L405

Name of the pathway: IAA biosynthesis I
Plant Reactome R-COL-1119486; GO: obsolete indoleacetic acid biosynthetic process via tryptophan (GO:0009848)

Parent pathway: Hormone signaling, transport, and metabolism